Pathway: Mycolic acid biosynthesis - Reichenbachiella agarivorans
KEGG pathway rek00074
Organism: Reichenbachiella agarivorans (Prokaryotes > Bacteria > Bacteroidota > Reichenbachiella)
Derived from the reference map by orthology, which does not show that the pathway is active here.
Class: Metabolism > Lipid metabolism

## Reactions
* Malonyl-CoA + Acyl-carrier protein => Malonyl-[acyl-carrier protein]. Malonyl-CoA + Acyl-carrier protein <=> CoA + Malonyl-[acyl-carrier protein] (R01626, EC 2.3.1.39). Catalysed by [acyl-carrier-protein] S-malonyltransferase: fabD (N6H18_11785).
* Apo-[acyl-carrier protein] => Acyl-carrier protein. CoA + Apo-[acyl-carrier protein] <=> Adenosine 3',5'-bisphosphate + Acyl-carrier protein (R01625, EC 2.7.8.7). Catalysed by holo-[acyl-carrier protein] synthase: acpS (N6H18_10355).

## Other genes on the map
* N6H18_00930: phosphopantetheine-binding protein [K02078]
* N6H18_10405: phosphopantetheine-binding protein [K02078]
* N6H18_10435: phosphopantetheine-binding protein [K02078]
* N6H18_13125: acyl carrier protein [K02078]
